# miR-154a (seed AGGUUAU)

Organism: Bos taurus
Source: TargetScanHuman 8.0
Method: default predictions from seed matches in 3' UTRs; a lower score predicts stronger repression; sites lie in this species' sequence aligned to the human 3' UTR, and genes are matched by the human symbol

Members: bta-miR-154a UAGGUUAUCCGUGUAGCCUUCG

Cumulative weighted context++ score -0.4 or lower (9):
- E2F5 (E2F transcription factor 5)
- GCLM (glutamate-cysteine ligase modifier subunit)
- HDHD2 (haloacid dehalogenase like hydrolase domain containing 2)
- HOXA11 (homeobox A11)
- IGF2BP3 (insulin like growth factor 2 mRNA binding protein 3)
- LUZP2 (leucine zipper protein 2)
- LY9 (lymphocyte antigen 9)
- MTUS1 (microtubule associated scaffold protein 1)
- PROSER2 (proline and serine rich 2)

Score from -0.4 to -0.2 (37):
AP5M1 ARPP19 ATG7 BBS7 C10orf128 CAMK2G CAPN6 CCDC180 CDH20 CHM COPS2 CUL2 DOCK1 GOLIM4 HNRNPR IMPG1 KCNA2 KCTD12 LZIC MKRN2 NPEPPS PEX5L PKNOX2 PSMG4 RAB29
RAB5B RAD9B RNF11 RYBP SALL1 SNX24 SOS2 TNFAIP3 UBE2D3 VPS4B WAC ZNF451

Score weaker than -0.2, or not scored (115):
SNF8, RIMKLA, CIC, ZNF462, SPRED3, FXR1, BMPR1A, SMIM8, ZNF365, PPP4R3A, GDA, GDI2, CDK13, COG6, PRKAA2, ASAP2, CLTC, CPPED1, NEMP1, SLC38A9, NFIC, NEBL, CNOT4, COL8A1, PRKD3,
TSHZ2, CCNG1, C16orf87, HNRNPA0, SRSF10, CTBS, NAP1L1, DCAF12, HECTD4, GAN, WNT11, ZEB2, KAT7, NEK9, TSPYL5, SBK1, CPEB3, SPSB1, SLC16A1, AL354993.1, GPRIN3, STX7, NABP1, TBC1D15, TAF1,
TCF12, HNRNPUL1, TNIK, KDM7A, KLHL28, CTDSPL2, TAOK1, SUPT3H, FNIP1, ACVR2B, MARCHF7, SENP8, CCDC43, C9H6orf120, SYT11, DMXL1, CAPN7, TRPM7, UST, COX20, GRIN2A, MAF, PGR, EVI5, STYX,
DBNL, FZD8, ANKRD12, CHD7, DNMT3A, TET3, MYPN, PCSK5, VPS35, PCGF5, DCLK1, ECE1, CCND2, FOXP2, FSTL4, PIP4P2, UBE2H, USP31, DDX31, ZHX2, HOXD11, CDKN2B, RPS6KA3, S100PBP, SRPK1,
CISD2, TAF13, ADNP, FOXN3, NFYB, NCBP1, DNAL1, FMO2, RAB2A, KCMF1, FBXL16, CREB3L2, APBA1, PLAGL2, SOCS5
